A KEGG organism pathway
Organism: Haemophilus parahaemolyticus (Prokaryotes > Bacteria > other Gammaproteobacteria > Haemophilus)
Projected from a reference pathway through KEGG orthologs, so not all of it need apply to this organism.

## Reaction sequence 1 (genes listed for only part of it)
1) GTP => Formamidopyrimidine nucleoside triphosphate. GTP + H2O <=> Formamidopyrimidine nucleoside triphosphate (R00428, EC 3.5.4.16). Catalysed by GTP cyclohydrolase IA: folE (E5Q53_00115).
2) Formamidopyrimidine nucleoside triphosphate => 2,5-Diaminopyrimidine nucleoside triphosphate. Formamidopyrimidine nucleoside triphosphate + H2O <=> 2,5-Diaminopyrimidine nucleoside triphosphate + Formate (R05046, EC 3.5.4.16). Catalysed by GTP cyclohydrolase IA: folE.
3) 2,5-Diaminopyrimidine nucleoside triphosphate <=> 2,5-Diamino-6-(5'-triphosphoryl-3',4'-trihydroxy-2'-oxopentyl)-amino-4-oxopyrimidine (R05048, EC 3.5.4.16). Catalysed by GTP cyclohydrolase IA: folE.
4) 2,5-Diamino-6-(5'-triphosphoryl-3',4'-trihydroxy-2'-oxopentyl)-amino-4-oxopyrimidine => 7,8-Dihydroneopterin 3'-triphosphate. 7,8-Dihydroneopterin 3'-triphosphate + H2O <=> 2,5-Diamino-6-(5'-triphosphoryl-3',4'-trihydroxy-2'-oxopentyl)-amino-4-oxopyrimidine (R04639, EC 3.5.4.16). Catalysed by GTP cyclohydrolase IA: folE.
5) 7,8-Dihydroneopterin 3'-triphosphate => Dihydroneopterin phosphate. 7,8-Dihydroneopterin 3'-triphosphate + H2O <=> Dihydroneopterin phosphate + Diphosphate (R04638, EC 3.6.1.67). Catalysed by dihydroneopterin triphosphate diphosphatase: nudB (E5Q53_07730).
6) Dihydroneopterin phosphate => 7,8-Dihydroneopterin. Reaction R04621. No gene is listed for this step.
7) 7,8-Dihydroneopterin => 6-(Hydroxymethyl)-7,8-dihydropterin. 7,8-Dihydroneopterin <=> Glycolaldehyde + 6-(Hydroxymethyl)-7,8-dihydropterin (R03504, EC 4.1.2.25). Catalysed by 7,8-dihydroneopterin aldolase/epimerase/oxygenase: folB (E5Q53_02795).
8) 6-(Hydroxymethyl)-7,8-dihydropterin => 6-Hydroxymethyl-7,8-dihydropterin diphosphate. ATP + 6-(Hydroxymethyl)-7,8-dihydropterin <=> AMP + 6-Hydroxymethyl-7,8-dihydropterin diphosphate (R03503, EC 2.7.6.3). Catalysed by 2-amino-4-hydroxy-6-hydroxymethyldihydropteridine diphosphokinase: folK (E5Q53_03400).
9) From the product of step 7: 6-(Hydroxymethyl)-7,8-dihydropterin => Dihydropteroate. 6-(Hydroxymethyl)-7,8-dihydropterin + 4-Aminobenzoate <=> Dihydropteroate + H2O (R03066, EC 2.5.1.15). Catalysed by dihydropteroate synthase: folP (E5Q53_06615).
10) From the product of step 8: 6-Hydroxymethyl-7,8-dihydropterin diphosphate => Dihydropteroate. 6-Hydroxymethyl-7,8-dihydropterin diphosphate + 4-Aminobenzoate <=> Diphosphate + Dihydropteroate (R03067, EC 2.5.1.15). Catalysed by dihydropteroate synthase: folP.
11) Dihydropteroate => Dihydrofolate. ATP + Dihydropteroate + L-Glutamate <=> ADP + Orthophosphate + Dihydrofolate (R02237, EC 6.3.2.12, 6.3.2.17). Catalysed by dihydrofolate synthase / folylpolyglutamate synthase: folC (E5Q53_09480).
12) Dihydrofolate <=> Tetrahydrofolate. Tetrahydrofolate + NAD+ <=> Dihydrofolate + NADH + H+ (R00936, EC 1.5.1.3). Catalysed by dihydrofolate reductase: E5Q53_08530. Alternatively: Tetrahydrofolate + NADP+ <=> Dihydrofolate + NADPH + H+ (R00939, EC 1.5.1.3). Catalysed by dihydrofolate reductase: E5Q53_08530.

## Reaction sequence 2
1) GTP => Formamidopyrimidine nucleoside triphosphate. Reaction R00428 (folE), as in step 1 of reaction sequence 1.
2) Formamidopyrimidine nucleoside triphosphate => 2,5-Diaminopyrimidine nucleoside triphosphate. Reaction R05046 (folE), as in step 2 of reaction sequence 1.
3) 2,5-Diaminopyrimidine nucleoside triphosphate => 2,5-Diamino-6-(5'-triphosphoryl-3',4'-trihydroxy-2'-oxopentyl)-amino-4-oxopyrimidine. Reaction R05048 (folE), as in step 3 of reaction sequence 1.
4) 2,5-Diamino-6-(5'-triphosphoryl-3',4'-trihydroxy-2'-oxopentyl)-amino-4-oxopyrimidine => 7,8-Dihydroneopterin 3'-triphosphate. Reaction R04639 (folE), as in step 4 of reaction sequence 1.
5) 7,8-Dihydroneopterin 3'-triphosphate => 6-Carboxy-5,6,7,8-tetrahydropterin. 7,8-Dihydroneopterin 3'-triphosphate + H2O <=> 6-Carboxy-5,6,7,8-tetrahydropterin + Acetaldehyde + Triphosphate (R09959, EC 4.1.2.50). Catalysed by 6-pyruvoyltetrahydropterin/6-carboxytetrahydropterin synthase: queD (E5Q53_01490).
6) 6-Carboxy-5,6,7,8-tetrahydropterin => 7-Carboxy-7-carbaguanine. 6-Carboxy-5,6,7,8-tetrahydropterin <=> 7-Carboxy-7-carbaguanine + Ammonia (R10002, EC 4.3.99.3). Catalysed by 7-carboxy-7-deazaguanine synthase: E5Q53_01485.
7) 7-Carboxy-7-carbaguanine => 7-Cyano-7-carbaguanine. 2 ATP + Ammonia + 7-Carboxy-7-carbaguanine <=> 2 AMP + 2 Diphosphate + 7-Cyano-7-carbaguanine (R09978, EC 6.3.4.20). Catalysed by 7-cyano-7-deazaguanine synthase: queC (E5Q53_01495).
8) 7-Cyano-7-carbaguanine => 7-Aminomethyl-7-carbaguanine. 7-Aminomethyl-7-carbaguanine + 2 NADP+ <=> 7-Cyano-7-carbaguanine + 2 NADPH + 2 H+ (R07605, EC 1.7.1.13). Catalysed by 7-cyano-7-deazaguanine reductase: queF (E5Q53_02005).

## Reaction sequence 3
1) GTP => (8S)-3',8-Cyclo-7,8-dihydroguanosine 5'-triphosphate. GTP + S-Adenosyl-L-methionine + Reduced acceptor <=> (8S)-3',8-Cyclo-7,8-dihydroguanosine 5'-triphosphate + 5'-Deoxyadenosine + L-Methionine + Acceptor (R09394, EC 4.1.99.22). Catalysed by GTP 3',8-cyclase: moaA (E5Q53_00560).
2) (8S)-3',8-Cyclo-7,8-dihydroguanosine 5'-triphosphate => Precursor Z. (8S)-3',8-Cyclo-7,8-dihydroguanosine 5'-triphosphate + H2O <=> Precursor Z + Diphosphate (R11372, EC 4.6.1.17). Catalysed by cyclic pyranopterin monophosphate synthase: moaC (E5Q53_00565).
3) Precursor Z => Molybdopterin. Precursor Z + 2 Thiocarboxy-[sulfur-carrier protein] <=> Molybdopterin + 2 Sulfur-carrier protein (R09395, EC 2.8.1.12). Catalysed by molybdopterin synthase catalytic subunit: moaE (E5Q53_00575).
4) Molybdopterin => Adenylated molybdopterin. ATP + Molybdopterin <=> Diphosphate + Adenylated molybdopterin (R09726, EC 2.7.7.75). Catalysed by molybdopterin adenylyltransferase: E5Q53_04800.
5) Adenylated molybdopterin => Molybdoenzyme molybdenum cofactor. Adenylated molybdopterin + Molybdate <=> Molybdoenzyme molybdenum cofactor + AMP + H2O (R09735, EC 2.10.1.1). Catalysed by molybdopterin molybdotransferase: moeA (E5Q53_02335).

## Further reactions
- GTP => 2,5-Diamino-6-(5-phospho-D-ribosylamino)pyrimidin-4(3H)-one. GTP + 4 H2O <=> Formate + 2,5-Diamino-6-(5-phospho-D-ribosylamino)pyrimidin-4(3H)-one + 2 Orthophosphate (R00425, EC 3.5.4.25). Catalysed by 3,4-dihydroxy 2-butanone 4-phosphate synthase / GTP cyclohydrolase II: E5Q53_08595.
- 7,8-Dihydroneopterin 3'-triphosphate => 6-Pyruvoyltetrahydropterin. 7,8-Dihydroneopterin 3'-triphosphate <=> 6-Pyruvoyltetrahydropterin + Triphosphate (R04286, EC 4.2.3.12). Catalysed by 6-pyruvoyltetrahydropterin/6-carboxytetrahydropterin synthase: queD.
- 7,8-Dihydroneopterin => 7,8-Dihydroxanthopterin. 7,8-Dihydroneopterin + Oxygen <=> 7,8-Dihydroxanthopterin + Formate + Glycolaldehyde (R11037, EC 1.13.11.81). Catalysed by 7,8-dihydroneopterin aldolase/epimerase/oxygenase: folB.
- 7,8-Dihydroneopterin <=> 7,8-Dihydromonapterin (R11073, EC 5.1.99.8). Catalysed by 7,8-dihydroneopterin aldolase/epimerase/oxygenase: folB.
- Dihydrofolate <=> Folate. Dihydrofolate + NAD+ <=> Folate + NADH + H+ (R02235, EC 1.5.1.3). Catalysed by dihydrofolate reductase: E5Q53_08530.
- Folate => Tetrahydrofolate. Tetrahydrofolate + 2 NAD+ <=> Folate + 2 NADH + 2 H+ (R00937, EC 1.5.1.3). Catalysed by dihydrofolate reductase: E5Q53_08530.
- Tetrahydrofolate <=> THF-L-glutamate. ATP + Tetrahydrofolate + L-Glutamate <=> ADP + Orthophosphate + THF-L-glutamate (R00942, EC 6.3.2.17). Catalysed by dihydrofolate synthase / folylpolyglutamate synthase: folC.
- Folate => Tetrahydrofolate. Tetrahydrofolate + 2 NADP+ <=> Folate + 2 NADPH + 2 H+ (R00940, EC 1.5.1.3). Catalysed by dihydrofolate reductase: E5Q53_08530.
- Dihydrofolate <=> Folate. Dihydrofolate + NADP+ <=> Folate + NADPH + H+ (R02236, EC 1.5.1.3). Catalysed by dihydrofolate reductase: E5Q53_08530.
- 7,8-Dihydrobiopterin => Tetrahydrobiopterin. Tetrahydrobiopterin + NADP+ <=> 7,8-Dihydrobiopterin + NADPH + H+ (R11765, EC 1.5.1.3). Catalysed by dihydrofolate reductase: E5Q53_08530.
- Molybdoenzyme molybdenum cofactor => Guanylyl molybdenum cofactor. Molybdoenzyme molybdenum cofactor + GTP <=> Guanylyl molybdenum cofactor + Diphosphate (R11581, EC 2.7.7.77). Catalysed by molybdopterin-guanine dinucleotide biosynthesis protein: mobA (E5Q53_07450).
- Chorismate => 4-Amino-4-deoxychorismate. Chorismate + L-Glutamine <=> 4-Amino-4-deoxychorismate + L-Glutamate (R01716, EC 2.6.1.85). Catalysed by para-aminobenzoate synthetase component II: E5Q53_02110; para-aminobenzoate synthetase component I: E5Q53_07295.
- 4-Amino-4-deoxychorismate => 4-Aminobenzoate. 4-Amino-4-deoxychorismate <=> 4-Aminobenzoate + Pyruvate (R05553, EC 4.1.3.38). Catalysed by 4-amino-4-deoxychorismate lyase: E5Q53_07290.
- THF-polyglutamate <=> THF-polyglutamate. ATP + THF-polyglutamate(n) + L-Glutamate <=> ADP + Orthophosphate + THF-polyglutamate(n+1) (R04241, EC 6.3.2.17). Catalysed by dihydrofolate synthase / folylpolyglutamate synthase: folC.

This pathway is Folate biosynthesis - Haemophilus parahaemolyticus.
KEGG pathway hpaa00790
Class: Metabolism > Metabolism of cofactors and vitamins

## Modules complete in this genome
- Tetrahydrofolate biosynthesis, GTP => THF (M00126)
- Molybdenum cofactor biosynthesis, GTP => molybdenum cofactor (M00880)
- PreQ1 biosynthesis, GTP => 7-Aminomethyl-7-deazaguanine (M00988)
